Organism: Hymenobacter aquaticus. Proteins placed by automatic annotation (unreviewed entries).

Sub-pathway: L-histidine from 5-phospho-alpha-D-ribose 1-diphosphate
Step 1 of 9: ATP phosphoribosyltransferase (EC 2.4.2.17). Genes: hisG (E5K00_04005, A0A4Z0Q2Y8)
  1-(5-phospho-beta-D-ribosyl)-ATP + diphosphate = 5-phospho-alpha-D-ribose 1-diphosphate + ATP [RHEA:18473]
Step 3 of 9: phosphoribosyl-AMP cyclohydrolase (EC 3.5.4.19); phosphoribosyl-ATP diphosphatase (EC 3.6.1.31). Genes: hisI (E5K00_03965, A0A4Z0Q6R7)
  1-(5-phospho-beta-D-ribosyl)-5'-AMP + H2O = 1-(5-phospho-beta-D-ribosyl)-5-[(5-phospho-beta-D-ribosylamino)methylideneamino]imidazole-4-carboxamide [RHEA:20049]
  1-(5-phospho-beta-D-ribosyl)-ATP + H2O = 1-(5-phospho-beta-D-ribosyl)-5'-AMP + diphosphate + H(+) [RHEA:22828]
Step 4 of 9: 1-(5-phosphoribosyl)-5-[(5-phosphoribosylamino)methylideneamino]imidazole-4-carboxamide isomerase (EC 5.3.1.16). Genes: hisA (E5K00_03980, A0A4Z0Q3T9)
  1-(5-phospho-beta-D-ribosyl)-5-[(5-phospho-beta-D-ribosylamino)methylideneamino]imidazole-4-carboxamide = 5-[(5-phospho-1-deoxy-D-ribulos-1-ylimino)methylamino]-1-(5-phospho-beta-D-ribosyl)imidazole-4-carboxamide [RHEA:15469]
Step 5 of 9: imidazole glycerol-phosphate synthase (EC 4.3.2.10). Genes: hisF (E5K00_03975, A0A4Z0Q470)
  5-[(5-phospho-1-deoxy-D-ribulos-1-ylimino)methylamino]-1-(5-phospho-beta-D-ribosyl)imidazole-4-carboxamide + L-glutamine = D-erythro-1-(imidazol-4-yl)glycerol 3-phosphate + 5-amino-1-(5-phospho-beta-D-ribosyl)imidazole-4-carboxamide + L-glutamate + H(+) [RHEA:24793]
Step 5 of 9: imidazole glycerol-phosphate synthase (EC 4.3.2.10); glutaminase (EC 3.5.1.2). Genes: hisH (E5K00_03985, A0A4Z0Q4H2)
  5-[(5-phospho-1-deoxy-D-ribulos-1-ylimino)methylamino]-1-(5-phospho-beta-D-ribosyl)imidazole-4-carboxamide + L-glutamine = D-erythro-1-(imidazol-4-yl)glycerol 3-phosphate + 5-amino-1-(5-phospho-beta-D-ribosyl)imidazole-4-carboxamide + L-glutamate + H(+) [RHEA:24793]
  L-glutamine + H2O = L-glutamate + NH4(+) [RHEA:15889]
Step 6 of 9: imidazoleglycerol-phosphate dehydratase (EC 4.2.1.19); histidinol-phosphatase (EC 3.1.3.15). Genes: hisB (E5K00_03990, A0A4Z0Q2W9)
  D-erythro-1-(imidazol-4-yl)glycerol 3-phosphate = 3-(imidazol-4-yl)-2-oxopropyl phosphate + H2O [RHEA:11040]
  L-histidinol phosphate + H2O = L-histidinol + phosphate [RHEA:14465]
Step 7 of 9: histidinol-phosphate transaminase (EC 2.6.1.9). Genes: hisC (E5K00_03995, A0A4Z0Q2R5)
  L-histidinol phosphate + 2-oxoglutarate = 3-(imidazol-4-yl)-2-oxopropyl phosphate + L-glutamate [RHEA:23744]
Step 9 of 9: histidinol dehydrogenase (EC 1.1.1.23). Genes: hisD (E5K00_04000, A0A4Z0Q4H3)
  L-histidinol + 2 NAD(+) + H2O = L-histidine + 2 NADH + 3 H(+) [RHEA:20641]

Pathway: L-histidine biosynthesis (amino-acid biosynthesis) in Hymenobacter aquaticus.
